Organism: Rattus norvegicus (translated from human by orthology)

Regulation collected from pathway and interaction resources:
Binding partners, no direction known: D4A5V8 [HINT, HuRI, IntAct; PMID 33961781, 32296183]

Target: Rasl10b
Identifier: A0A8I6AHZ6